Organism: Aliidiomarina halalkaliphila. Proteins placed by automatic annotation (unreviewed entries).

Sub-pathway: L-kynurenine from L-tryptophan
Step 1 of 2: tryptophan 2,3-dioxygenase (EC 1.13.11.11). Genes: kynA (FM042_04650, A0A552X587)
  L-tryptophan + O2 = N-formyl-L-kynurenine [RHEA:24536]

Pathway: L-tryptophan degradation via kynurenine pathway (amino-acid degradation) in Aliidiomarina halalkaliphila.
